Lipoprotein biosynthesis (N-acyl transfer) in Pseudomonas simiae

Class: Protein modification. Proteins placed by automatic annotation (unreviewed entries).

Member: apolipoprotein N-acyltransferase (EC 2.3.1.269). Genes: lnt (PS417_24645, A0A1N7UCK2)
  N-terminal S-1,2-diacyl-sn-glyceryl-L-cysteinyl-[lipoprotein] + a glycerophospholipid = N-acyl-S-1,2-diacyl-sn-glyceryl-L-cysteinyl-[lipoprotein] + a 2-acyl-sn-glycero-3-phospholipid + H(+) [RHEA:48228]
